Pathway: mRNA surveillance pathway - Podospora anserina
KEGG pathway pan03015
Organism: Podospora anserina (Eukaryotes > Fungi > Ascomycetes > Sordariomycetes)
Genes are placed on KEGG's reference pathway by orthology. The organism may not use every step.
Class: Genetic Information Processing > Translation

The mRNA surveillance pathway is a quality control mechanism that detects and degrades abnormal mRNAs. These pathways include nonsense-mediated mRNA decay (NMD), nonstop mRNA decay (NSD), and no-go decay (NGD). NMD is a mechanism that eliminates mRNAs containing premature translation-termination codons (PTCs). In vertebrates, PTCs trigger efficient NMD when located upstream of an exon junction complex (EJC). Upf3, together with Upf1 and Upf2, may signal the presence of the PTC to the 5'end of the transcript, resulting in decapping and rapid exonucleolytic digestion of the mRNA. In the NSD pathway, which targets mRNAs lacking termination codons, the ribosome is believed to translate through the 3' untranslated region and stall at the end of the poly(A) tail. NSD involves an eRF3-like protein, Ski7p, which is hypothesized to bind the empty A site of the ribosome and recruit the exosome to degrade the mRNA from the 3' end. NGD targets mRNAs with stalls in translation elongation for endonucleolytic cleavage in a process involving the Dom34 and Hbs1 proteins.

[Interactions and regulation (reference wiring, genes placed by orthology)]
* PODANSg8947 [NCBP1] binds PODANSg4802 [NCBP2] and PODANSg8826 [UPF1].
* PODANS72p192 [CLP1] binds PODANSg6496 [PCF11].
* The complex of PODANSg6036 [FIP1L1] + PODANSg6921 [CPSF3] + PODANSg1720 [CPSF2] + PODANSg09505 [CPSF1] + PODANSg09661 [CPSF4] binds the complex of PODANSg5376 [PFS2] + PODANSg5511 [WDR82] + PODANSg8933 [MPE1] + PODANSg5377 [PPP1C]/PODANSg09961 [PPP1C] + PODANSg5864 [SSU72].
* PODANSg5946 [NXF] binds PODANSg8798 [NXT1_2].
* PODANSg09612 [SYMPK] binds the complex of PODANSg09966 [CSTF2] + PODANSg1730 [CSTF3].
* PODANSg9119 [MSI] binds PODANSg2929 [PABPC].
* PODANSg5221 [ETF1] binds the complex of PODANSg8826 [UPF1] + PODANSg6245 [UPF2] + PODANSg7019 [UPF3].
* The complex of PODANSg8826 [UPF1] + PODANSg6245 [UPF2] + PODANSg7019 [UPF3] binds PODANSg2937 [ERF3].
* PODANSg2937 [ERF3] binds PODANSg2929 [PABPC].
* PODANSg3226 [HBS1] binds PODANSg2454 [PELO].

[Genes]
* PODANSg8947: hypothetical protein [K12882]
* PODANSg4802: hypothetical protein [K12883]
* PODANSg7019: hypothetical protein [K14328]
* PODANSg09429: hypothetical protein [K12876]
* PODANSg7450: hypothetical protein [K12877]
* PODANSg8518: hypothetical protein [K13025; EC 5.6.2.7]
* PODANSg4979: hypothetical protein [K14324]
* PODANS72p297: hypothetical protein [K14325]
* PODANSg5743: hypothetical protein [K12881]
* PODANSg6714: hypothetical protein [K12881]
* PODANSg7947: hypothetical protein [K18655; EC 5.6.2.7]
* PODANSg8415: hypothetical protein [K18723]
* PODANSg5946: hypothetical protein [K14284]
* PODANSg8798: hypothetical protein [K14285]
* PODANSg4216: hypothetical protein [K12812; EC 5.6.2.7]
* PODANSg09460: hypothetical protein [K14294]
* PODANSg09677: hypothetical protein [K13171]
* PODANSg3193: hypothetical protein [K00565; EC 2.1.1.56]
* PODANSg929: hypothetical protein [K14396]
* PODANSg5118: hypothetical protein [K14397]
* PODANSg5143: hypothetical protein [K14376; EC 2.7.7.19]
* PODANS72p192: hypothetical protein [K14399; EC 2.7.1.78]
* PODANSg6496: hypothetical protein [K14400]
* PODANSg09505: hypothetical protein [K14401]
* PODANSg1720: hypothetical protein [K14402]
* PODANSg6921: hypothetical protein [K14403; EC 3.1.27.-]
* PODANSg09661: hypothetical protein [K14404]
* PODANSg6036: hypothetical protein [K14405]
* PODANSg8933: hypothetical protein [K15541]
* PODANSg5376: hypothetical protein [K15542]
* PODANSg5511: hypothetical protein [K14962]
* PODANSg5377: hypothetical protein [K06269; EC 3.1.3.16]
* PODANSg09961: hypothetical protein [K06269; EC 3.1.3.16]
* PODANSg5864: hypothetical protein [K15544; EC 3.1.3.16]
* PODANSg09966: hypothetical protein [K14407]
* PODANSg1730: hypothetical protein [K14408]
* PODANSg09612: hypothetical protein [K06100]
* PODANSg9119: hypothetical protein [K14411]
* PODANSg2929: hypothetical protein [K13126]
* PODANSg5221: hypothetical protein [K03265]
* PODANSg2937: hypothetical protein [K03267]
* PODANSg8826: hypothetical protein [K14326; EC 5.6.2.5, 5.6.2.3]
* PODANSg6245: hypothetical protein [K14327]
* PODANSg7349: hypothetical protein [K04382; EC 3.1.3.16]
* PODANSg5061: hypothetical protein [K03456]
* PODANSg2138: hypothetical protein [K04354]
* PODANSg9048: hypothetical protein [K11584]
* PODANSg3226: hypothetical protein [K14416]
* PODANSg2454: hypothetical protein [K06965]
